Pathway: Tyrosine metabolism - Paenibacillus lautus
KEGG pathway plw00350
Organism: Paenibacillus lautus (Prokaryotes > Bacteria > Bacilli > Paenibacillus)
Derived from the reference map by orthology, which does not show that the pathway is active here.
Class: Metabolism > Amino acid metabolism

[Reactions]
- L-Tyrosine <=> 3-(4-Hydroxyphenyl)pyruvate. L-Tyrosine + 2-Oxoglutarate <=> 3-(4-Hydroxyphenyl)pyruvate + L-Glutamate (R00734, EC 2.6.1.9). Catalysed by histidinol-phosphate aminotransferase: D5F53_16800, D5F53_18585.
- Tyramine => 4-Hydroxyphenylacetaldehyde. Tyramine + H2O + Oxygen <=> 4-Hydroxyphenylacetaldehyde + Ammonia + Hydrogen peroxide (R02382, EC 1.4.3.4). Catalysed by monoamine oxidase: D5F53_26085.
- 4-Hydroxyphenylacetate => 3,4-Dihydroxyphenylacetate. 4-Hydroxyphenylacetate + Oxygen + NADH + H+ <=> 3,4-Dihydroxyphenylacetate + NAD+ + H2O (R02698, EC 1.14.14.9). Catalysed by 4-hydroxyphenylacetate 3-monooxygenase: D5F53_16310.
- Succinate semialdehyde => Succinate. Succinate semialdehyde + NAD+ + H2O <=> Succinate + NADH + H+ (R00713, EC 1.2.1.16). Catalysed by succinate-semialdehyde dehydrogenase / glutarate-semialdehyde dehydrogenase: D5F53_08770.
- Succinate semialdehyde => Succinate. Succinate semialdehyde + NADP+ + H2O <=> Succinate + NADPH + H+ (R00714, EC 1.2.1.16, 1.2.1.79). Catalysed by succinate-semialdehyde dehydrogenase / glutarate-semialdehyde dehydrogenase: D5F53_08770.
- Dopamine => 3,4-Dihydroxyphenylacetaldehyde. Dopamine + H2O + Oxygen <=> 3,4-Dihydroxyphenylacetaldehyde + Ammonia + Hydrogen peroxide (R04300, EC 1.4.3.4). Catalysed by monoamine oxidase: D5F53_26085.
- 3-Methoxytyramine => 3-Methoxy-4-hydroxyphenylacetaldehyde. 3-Methoxytyramine + H2O + Oxygen <=> 3-Methoxy-4-hydroxyphenylacetaldehyde + Hydrogen peroxide + Ammonia (R04890, EC 1.4.3.4). Catalysed by monoamine oxidase: D5F53_26085.
- L-Noradrenaline => 3,4-Dihydroxymandelaldehyde. L-Noradrenaline + H2O + Oxygen <=> 3,4-Dihydroxymandelaldehyde + Ammonia + Hydrogen peroxide (R02532, EC 1.4.3.4). Catalysed by monoamine oxidase: D5F53_26085.
- L-Normetanephrine => 3-Methoxy-4-hydroxyphenylglycolaldehyde. L-Normetanephrine + H2O + Oxygen <=> 3-Methoxy-4-hydroxyphenylglycolaldehyde + Ammonia + Hydrogen peroxide (R04893, EC 1.4.3.4). Catalysed by monoamine oxidase: D5F53_26085.
- L-Adrenaline => 3,4-Dihydroxymandelaldehyde. L-Adrenaline + H2O + Oxygen <=> 3,4-Dihydroxymandelaldehyde + Methylamine + Hydrogen peroxide (R02919, EC 1.4.3.4). Catalysed by monoamine oxidase: D5F53_26085.
- L-Metanephrine => 3-Methoxy-4-hydroxyphenylglycolaldehyde. L-Metanephrine + H2O + Oxygen <=> 3-Methoxy-4-hydroxyphenylglycolaldehyde + Hydrogen peroxide + Methylamine (R04894, EC 1.4.3.4). Catalysed by monoamine oxidase: D5F53_26085.
- 3-Hydroxyphenylacetate => 3,4-Dihydroxyphenylacetate. 3-Hydroxyphenylacetate + Oxygen + NADH + H+ <=> 3,4-Dihydroxyphenylacetate + NAD+ + H2O (R03299, EC 1.14.14.9). Catalysed by 4-hydroxyphenylacetate 3-monooxygenase: D5F53_16310.
- 3,4-Dihydroxyphenylethyleneglycol <=> 3,4-Dihydroxymandelaldehyde. 3,4-Dihydroxyphenylethyleneglycol + NAD+ <=> 3,4-Dihydroxymandelaldehyde + NADH + H+ (R04880, EC 1.1.1.1). Catalysed by S-(hydroxymethyl)glutathione dehydrogenase / alcohol dehydrogenase: D5F53_06555, D5F53_14590, D5F53_17260; acetaldehyde dehydrogenase / alcohol dehydrogenase: D5F53_19330.
